One subsystem of AGORA2 Leuconostoc mesenteroides subsp mesenteroides ATCC 8293, a genome-scale metabolic model of Leuconostoc mesenteroides subsp mesenteroides ATCC 8293, version 2.01: 6 reactions and 6 genes.
Reactions are grouped by the subsystem they have in other AGORA2 strains.

1. glucosyltransferase III (LPS core synthesis), EC 2.4.1.-
   glucosyl-galactosyl-glucosyl-inner core oligosaccharide lipid A + UDPglucose → glucosyl-glucosyl-galactosyl-glucosyl-inner core oligosaccharide lipid A + H+ + UDP  (cytoplasm)
   Genes: LEUM_RS04635

2. Glucosyltransferase IV, reversible, EC 2.4.1.-
   phosphate + Sucrose ⇌ D-Fructose + D-Glucose 1-phosphate  (cytoplasm)
   Genes: gtfA or gtfA

3. D-glycero-D-manno-heptose 1,7-bisphosphate phosphatase, EC 3.1.3.82, 3.1.3.83
   D-Glycero-D-manno-heptose 1,7-bisphosphate + H2O → D-Glycero-D-manno-heptose 1-phosphate + phosphate  (cytoplasm)
   Genes: LEUM_RS05530

4. 3-deoxy-manno-octulosonate cytidylyltransferase, EC 2.7.7.38
   CTP + 3-Deoxy-D-manno-2-octulosonate → CMP-3-deoxy-D-manno-octulosonate + Diphosphate  (cytoplasm)
   Genes: LEUM_RS03345 or LEUM_RS03345

5. 3-deoxy-D-manno-octulosonic-acid 8-phosphate synthease, reversible, EC 2.5.1.55
   D-Arabinose 5-phosphate + H2O + Phosphoenolpyruvate ⇌ 3-Deoxy-D-manno-octulosonate 8-phosphate + phosphate  (cytoplasm)
   Genes: kdsA

6. dTDP-4-dehydrorhamnose reductase, reversible, EC 1.1.1.133
   dTDP-4-dehydro-6-deoxy-L-mannose(2-) + H+ + NADPH ⇌ dTDP-L-rhamnose + NADP+  (cytoplasm)
   Genes: rfbD or rfbD

Subsystem: Lipopolysaccharide biosynthesis